Organism: Methylobacter tundripaludum. Proteins placed by automatic annotation (unreviewed entries).

Sub-pathway: 5-phospho-alpha-D-ribose 1-diphosphate from D-ribose 5-phosphate (route I)
Step 1 of 1: ribose-phosphate diphosphokinase (EC 2.7.6.1). Genes: prs (B0F88_103188, A0A2S6H5P5)
  D-ribose 5-phosphate + ATP = 5-phospho-alpha-D-ribose 1-diphosphate + AMP + H(+) [RHEA:15609]

Pathway: 5-phospho-alpha-D-ribose 1-diphosphate biosynthesis (metabolic intermediate biosynthesis) in Methylobacter tundripaludum.
